Glycolysis in Tropicibacter naphthalenivorans

Class: Carbohydrate degradation. Proteins placed by automatic annotation (unreviewed entries).

Sub-pathway: D-glyceraldehyde 3-phosphate and glycerone phosphate from D-glucose
Step 2 of 4: glucose-6-phosphate isomerase (EC 5.3.1.9). Genes: pgi (TRN7648_01153, A0A0P1GRY8)
  alpha-D-glucose 6-phosphate = beta-D-fructose 6-phosphate [RHEA:11816]
Step 4 of 4: fructose-bisphosphate aldolase (EC 4.1.2.13). Genes: fbaA (TRN7648_03972, A0A0P1GZ60)
  beta-D-fructose 1,6-bisphosphate = D-glyceraldehyde 3-phosphate + dihydroxyacetone phosphate [RHEA:14729]

Sub-pathway: D-glyceraldehyde 3-phosphate from glycerone phosphate
Step 1 of 1: triose-phosphate isomerase (EC 5.3.1.1). Genes: tpiA_1 (TRN7648_02636, A0A0P1GEI5), tpiA_2 (TRN7648_02976, A0A0P1GVM6)
  D-glyceraldehyde 3-phosphate = dihydroxyacetone phosphate [RHEA:18585]

Sub-pathway: pyruvate from D-glyceraldehyde 3-phosphate
Step 2 of 5: phosphoglycerate kinase (EC 2.7.2.3). Genes: pgk_1 (TRN7648_02877, A0A0P1GFB1), pgk_2 (TRN7648_03971, A0A0P1GJU4)
  (2R)-3-phosphoglycerate + ATP = (2R)-3-phospho-glyceroyl phosphate + ADP [RHEA:14801]
Step 3 of 5: phosphoglycerate mutase (2,3-diphosphoglycerate-dependent) (EC 5.4.2.11); phosphoglycerate mutase (2,3-diphosphoglycerate-independent) (EC 5.4.2.12). Genes: gpmI (TRN7648_00046, A0A0P1FZ73)
  (2R)-2-phosphoglycerate = (2R)-3-phosphoglycerate [RHEA:15901]
Step 4 of 5: phosphopyruvate hydratase (EC 4.2.1.11). Genes: eno (TRN7648_01276, A0A0P1G611)
  (2R)-2-phosphoglycerate = phosphoenolpyruvate + H2O [RHEA:10164]
Step 5 of 5: pyruvate kinase (EC 2.7.1.40). Genes: ttuE (TRN7648_01891, A0A0P1GA26)
  pyruvate + ATP = phosphoenolpyruvate + ADP + H(+) [RHEA:18157]

Not placed at a step:
Other members. Genes: fda (TRN7648_01222, A0A0N7LZ86)
